A KEGG organism pathway
Organism: Thermobifida alba (Prokaryotes > Bacteria > Actinomycetota > Thermobifida)
Derived from the reference map by orthology, which does not show that the pathway is active here.

Reaction sequence 1 (genes listed for only part of it)
Step 1: D-Glucose 1-phosphate => dTDP-glucose. dTTP + D-Glucose 1-phosphate <=> Diphosphate + dTDP-glucose (R02328, EC 2.7.7.24). Catalysed by glucose-1-phosphate thymidylyltransferase: rfbA (FOF52_07480), FOF52_14785.
Step 2: dTDP-glucose => dTDP-4-oxo-6-deoxy-D-glucose. dTDP-glucose <=> dTDP-4-oxo-6-deoxy-D-glucose + H2O (R06513, EC 4.2.1.46). Catalysed by dTDP-glucose 4,6-dehydratase: FOF52_01145, rfbB (FOF52_07595), rfbB (FOF52_14780).
Step 3: dTDP-4-oxo-6-deoxy-D-glucose => dTDP-4-dehydro-beta-L-rhamnose. Reaction R06514. No gene is listed for this step.
Step 4: dTDP-4-dehydro-beta-L-rhamnose => dTDP-L-rhamnose. Reaction R02777. No gene is listed for this step.

Further reactions
- UDP-glucose => UDP-glucuronate. UDP-glucose + H2O + 2 NAD+ <=> UDP-glucuronate + 2 NADH + 2 H+ (R00286, EC 1.1.1.22). Catalysed by UDPglucose 6-dehydrogenase: FOF52_13000.
- N-Acetyl-D-mannosamine 6-phosphate <=> N-Acetylneuraminate 9-phosphate. N-Acetylneuraminate 9-phosphate + Orthophosphate <=> N-Acetyl-D-mannosamine 6-phosphate + Phosphoenolpyruvate + H2O (R04435, EC 2.5.1.56). Catalysed by N-acetylneuraminate synthase: FOF52_17095.
- UDP-N-acetyl-alpha-D-glucosamine => UDP-N-acetyl-2-amino-2-deoxy-D-glucuronate. UDP-N-acetyl-alpha-D-glucosamine + 2 NAD+ + H2O <=> UDP-N-acetyl-2-amino-2-deoxy-D-glucuronate + 2 NADH + 2 H+ (R00421, EC 1.1.1.136). Catalysed by UDP-N-acetyl-D-glucosamine dehydrogenase: FOF52_12925.
- N-Acetyl-D-mannosamine => N-Acetylneuraminate. N-Acetylneuraminate + Orthophosphate <=> N-Acetyl-D-mannosamine + Phosphoenolpyruvate + H2O (R01804, EC 2.5.1.56). Catalysed by N-acetylneuraminate synthase: FOF52_17095.
- D-Glucose 1-phosphate <=> UDP-glucose. UTP + D-Glucose 1-phosphate <=> Diphosphate + UDP-glucose (R00289, EC 2.7.7.9). Catalysed by UTP--glucose-1-phosphate uridylyltransferase: galU (FOF52_19630).
- N-Acetyl-alpha-D-glucosamine 1-phosphate => UDP-N-acetyl-alpha-D-glucosamine. UTP + N-Acetyl-alpha-D-glucosamine 1-phosphate <=> Diphosphate + UDP-N-acetyl-alpha-D-glucosamine (R00416, EC 2.7.7.23). Catalysed by bifunctional UDP-N-acetylglucosamine pyrophosphorylase / glucosamine-1-phosphate N-acetyltransferase: glmU (FOF52_19825).

Other genes on the map
- FOF52_18380: NAD-dependent epimerase/dehydratase family protein [K01784; EC 5.1.3.2]
- FOF52_07075: NAD-dependent epimerase/dehydratase family protein [K01784; EC 5.1.3.2]
- galE (FOF52_13300): UDP-glucose 4-epimerase GalE [K01784; EC 5.1.3.2]
- FOF52_14050: NAD-dependent epimerase/dehydratase family protein [K01784; EC 5.1.3.2]
- manA (FOF52_17160): mannose-6-phosphate isomerase, class I [K01809; EC 5.3.1.8]
- FOF52_12830: phosphomannomutase/phosphoglucomutase [K01840; EC 5.4.2.8]

Compounds on the reference map, across all species
UDP-glucose; UDP-N-acetyl-alpha-D-glucosamine; UDP-alpha-D-galactose; D-Fructose 6-phosphate; GDP-mannose; D-Glucose 1-phosphate; CMP-N-acetylneuraminate; UDP-glucuronate; UDP-N-acetyl-D-galactosamine; N-Acetylneuraminate; D-Mannose 6-phosphate; GDP-L-fucose; CDP-glucose; UDP-D-galacturonate; D-Mannose 1-phosphate; N-Acetyl-D-mannosamine; dTDP-4-dehydro-beta-L-rhamnose; dTDP-glucose; UDP-N-acetyl-D-mannosamine; CDP-4-dehydro-6-deoxy-D-glucose; GDP-4-dehydro-6-deoxy-D-mannose; CDP-abequose; UDP-L-iduronate; GDP-6-deoxy-D-talose; GDP-6-deoxy-D-mannose; dTDP-6-deoxy-beta-L-talose; dTDP-L-rhamnose; CDP-3,6-dideoxy-D-glucose; CDP-3,6-dideoxy-D-mannose; UDP-alpha-D-galactofuranose; dTDP-4-amino-4,6-dideoxy-D-glucose; CDP-4-dehydro-3,6-dideoxy-D-glucose; dTDP-4-amino-4,6-dideoxy-D-galactose; N-Acetyl-alpha-D-glucosamine 1-phosphate; UDP-N-acetyl-2-amino-2-deoxy-D-glucuronate; UDP-2-acetamido-4-dehydro-2,6-dideoxyglucose; UDP-2-acetamido-4-amino-2,4,6-trideoxy-alpha-D-glucose; dTDP-4-acetamido-4,6-dideoxy-D-glucose; UDP-N-acetyl-D-mannosaminouronate; dTDP-D-fucose; dTDP-4-oxo-6-deoxy-D-glucose; dTDP-3-oxo-6-deoxy-D-glucose; dTDP-3-amino-3,6-dideoxy-D-glucose; UDP-N-acetyl-D-galactosaminuronic acid; CDP-4-dehydro-3,6-dideoxy-D-glucose epimer; CDP-ascarylose; UDP-2,3-diacetamido-2,3-dideoxy-alpha-D-glucuronate; UDP-2,3-diacetamido-2,3-dideoxy-alpha-D-mannuronate; UDP-2-acetamido-2,6-dideoxy-beta-L-arabino-hexos-4-ulose; dTDP-3-amino-3,6-dideoxy-alpha-D-galactopyranose; dTDP-3-dehydro-6-deoxy-alpha-D-galactopyranose; UDP-4-amino-4,6-dideoxy-N-acetyl-beta-L-altrosamine; UDP-2,4-bis(acetamido)-2,4,6-trideoxy-beta-L-altropyranose; 2,4-Bis(acetamido)-2,4,6-trideoxy-beta-L-altropyranose; Pseudaminic acid; CMP-pseudaminic acid; dTDP-3-acetamido-3,6-dideoxy-alpha-D-galactopyranose; UDP-2-acetamido-3-amino-2,3-dideoxy-alpha-D-glucuronate; UDP-2-acetamido-2-deoxy-alpha-D-ribo-hex-3-uluronate; dTDP-4-acetamido-4,6-dideoxy-alpha-D-galactose; GDP-4-dehydro-3,6-dideoxy-alpha-D-mannose; GDP-beta-L-colitose; GDP-4-amino-4,6-dideoxy-alpha-D-mannose; GDP-4-acetamido-4,6-dideoxy-alpha-D-mannose; dTDP-alpha-D-fucofuranose; UDP-2-acetamido-2,6-dideoxy-beta-L-talose; UDP-2-acetamido-2,6-dideoxy-beta-L-lyxo-4-hexulose; UDP-N-acetyl-beta-L-fucosamine; UDP-2-acetamido-2-deoxy-alpha-D-galacturonamide; UDP-2,3-dideoxy-2-acetamido-3-acetamidino-alpha-D-mannuronic acid; UDP-2-acetamido-4-(D-alanylamino)-2,4,6-trideoxy-alpha-D-glucopyranose; UDP-2-acetamido-4-(D-alanylamino)-2,4,6-trideoxy-alpha-D-mannopyranose; 2-Acetamido-4-(D-alanylamino)-2,4,6-trideoxy-D-mannopyranose; 5-N-Acetyl-7-N-(D-alanyl)-legionaminic acid; CMP-5-N-acetyl-7-N-(D-alanyl)-legionaminic acid; UDP-2,4-diacetamido-2,4,6-trideoxy-beta-L-idose; UDP-2,4-diacetamido-2,4,6-trideoxy-beta-L-gulose; 2,4-Diacetamido-2,4,6-trideoxy-beta-L-gulose; 5,7-Diacetamido-3,5,7,9-tetradeoxy-L-glycero-D-galacto-non-2-ulosonic acid; CMP-5,7-diacetamido-3,5,7,9-tetradeoxy-L-glycero-D-galacto-non-2-ulosonic acid; dTDP-3-acetamido-3,6-dideoxy-alpha-D-glucose; UDP-2-acetamido-2,6-dideoxy-beta-L-mannose; UDP-2-acetamido-2,6-dideoxy-beta-L-glucose; UDP-2-acetamido-2,6-dideoxy-alpha-D-galactose; UDP-2-acetamido-2,6-dideoxy-alpha-D-glucose; UDP-2,6-dideoxy-2-acetamidino-beta-L-galactose; UDP-4-amino-4,6-dideoxy-N-acetyl-beta-L-idosamine; GDP-N-formyl-alpha-D-perosamine; UDP-2-acetamido-4-amino-2,4,6-trideoxy-D-galactose; UDP-2-acetamido-2-deoxy-L-altruronic acid

This pathway is O-Antigen nucleotide sugar biosynthesis - Thermobifida alba.
KEGG pathway talx00541
Class: Metabolism > Glycan biosynthesis and metabolism

The O-antigen is a repetitive glycan polymer with a repeat unit of two to six sugar residues, and comprises the outermost and immunogenic domain of the lipopolysaccharide (map00540). Most of the sugar residues are derived from nucleotide sugars and the genes for their biosynthesis seem to be well conserved among Gram-negative bacterial species. They include UDP-sugars synthesized from Glc-1P via UDP-Glc or from GlcNAc-1P via UDP-GlcNAc, GDP-sugars synthesized from Fru-6P via GDP-Man, and dTDP-sugars and CDP-sugars synthesized from Glc-1P via dTDP-Glc and CDP-Glc, respectively. CMP-sugars are also synthesized from UDP-GlcNAc. The O-antigen nucleotide sugar biosynthesis genes often form gene clusters with glycosyltransferase genes and other processing genes such as for translocation and polymerization.

Related pathways
- Amino sugar and nucleotide sugar metabolism
